Pathway: Glycolysis / Gluconeogenesis - Candidatus Planktophila vernalis
KEGG pathway pvn00010
Organism: Candidatus Planktophila vernalis (Prokaryotes > Bacteria > Actinomycetota > Planktophila)
Projected from a reference pathway through KEGG orthologs, so not all of it need apply to this organism.
Class: Metabolism > Carbohydrate metabolism

[Glycolysis (Embden-Meyerhof pathway), glucose => pyruvate (module M00001, complete in this genome)]
1. alpha-D-Glucose => alpha-D-Glucose 6-phosphate. ATP + alpha-D-Glucose <=> ADP + alpha-D-Glucose 6-phosphate (R01786, EC 2.7.1.2). Catalysed by glucokinase: A7sIIA15_02965.
2. alpha-D-Glucose 6-phosphate <=> D-Fructose 6-phosphate (R13199, EC 5.3.1.9). Catalysed by glucose-6-phosphate isomerase: A7sIIA15_03960.
3. D-Fructose 6-phosphate => D-Fructose 1,6-bisphosphate. ATP + D-Fructose 6-phosphate <=> ADP + D-Fructose 1,6-bisphosphate (R00756, EC 2.7.1.11). Catalysed by ATP-dependent phosphofructokinase / diphosphate-dependent phosphofructokinase: A7sIIA15_04425.
4. D-Fructose 1,6-bisphosphate <=> Glycerone phosphate + D-Glyceraldehyde 3-phosphate (R01068, EC 4.1.2.13). Catalysed by fructose-bisphosphate aldolase, class II: A7sIIA15_00325.
5. Glycerone phosphate <=> D-Glyceraldehyde 3-phosphate. D-Glyceraldehyde 3-phosphate <=> Glycerone phosphate (R01015, EC 5.3.1.1). Catalysed by triosephosphate isomerase (TIM): A7sIIA15_03975.
6. D-Glyceraldehyde 3-phosphate <=> 3-Phospho-D-glyceroyl phosphate. D-Glyceraldehyde 3-phosphate + Orthophosphate + NAD+ <=> 3-Phospho-D-glyceroyl phosphate + NADH + H+ (R01061, EC 1.2.1.12). Catalysed by glyceraldehyde 3-phosphate dehydrogenase (phosphorylating): A7sIIA15_03985.
7. 3-Phospho-D-glyceroyl phosphate <=> 3-Phospho-D-glycerate. ATP + 3-Phospho-D-glycerate <=> ADP + 3-Phospho-D-glyceroyl phosphate (R01512, EC 2.7.2.3). Catalysed by phosphoglycerate kinase: A7sIIA15_03980.
8. 3-Phospho-D-glycerate <=> 2-Phospho-D-glycerate. 2-Phospho-D-glycerate <=> 3-Phospho-D-glycerate (R01518, EC 5.4.2.11). Catalysed by 2,3-bisphosphoglycerate-dependent phosphoglycerate mutase: A7sIIA15_06395.
9. 2-Phospho-D-glycerate <=> Phosphoenolpyruvate. 2-Phospho-D-glycerate <=> Phosphoenolpyruvate + H2O (R00658, EC 4.2.1.11). Catalysed by enolase 1/2/3: A7sIIA15_06085.
10. Phosphoenolpyruvate => Pyruvate. ATP + Pyruvate <=> ADP + Phosphoenolpyruvate (R00200, EC 2.7.1.40). Catalysed by pyruvate kinase: A7sIIA15_04085.

[Pyruvate oxidation, pyruvate => acetyl-CoA (module M00307, complete in this genome)]
1. Pyruvate + Thiamin diphosphate => 2-(alpha-Hydroxyethyl)thiamine diphosphate. Pyruvate + Thiamin diphosphate <=> 2-(alpha-Hydroxyethyl)thiamine diphosphate + CO2 (R00014, EC 1.2.4.1). Catalysed by pyruvate dehydrogenase E1 component: A7sIIA15_01745.
2. 2-(alpha-Hydroxyethyl)thiamine diphosphate + Enzyme N6-(lipoyl)lysine <=> [Dihydrolipoyllysine-residue acetyltransferase] S-acetyldihydrolipoyllysine + Thiamin diphosphate (R03270, EC 1.2.4.1). Catalysed by pyruvate dehydrogenase E1 component: A7sIIA15_01745.
3. [Dihydrolipoyllysine-residue acetyltransferase] S-acetyldihydrolipoyllysine <=> Acetyl-CoA + Enzyme N6-(dihydrolipoyl)lysine. Acetyl-CoA + Enzyme N6-(dihydrolipoyl)lysine <=> CoA + [Dihydrolipoyllysine-residue acetyltransferase] S-acetyldihydrolipoyllysine (R02569, EC 2.3.1.12). Catalysed by pyruvate dehydrogenase E2 component (dihydrolipoyllysine-residue acetyltransferase): A7sIIA15_03095.
Alternative to steps 1-3: Pyruvate => Acetyl-CoA. Pyruvate + CoA + NAD+ <=> Acetyl-CoA + CO2 + NADH + H+ (R00209, EC 1.2.1.104). Catalysed by pyruvate dehydrogenase E1 component: A7sIIA15_01745; dihydrolipoyl dehydrogenase: A7sIIA15_03100; pyruvate dehydrogenase E2 component (dihydrolipoyllysine-residue acetyltransferase): A7sIIA15_03095.
4. Enzyme N6-(dihydrolipoyl)lysine <=> Enzyme N6-(lipoyl)lysine. Enzyme N6-(dihydrolipoyl)lysine + NAD+ <=> Enzyme N6-(lipoyl)lysine + NADH + H+ (R07618, EC 1.8.1.4). Catalysed by dihydrolipoyl dehydrogenase: A7sIIA15_03100.

[Further reactions]
D-Fructose 1,6-bisphosphate => D-Fructose 6-phosphate. D-Fructose 1,6-bisphosphate + H2O <=> D-Fructose 6-phosphate + Orthophosphate (R00762, EC 3.1.3.11). Catalysed by fructose-1,6-bisphosphatase II: A7sIIA15_01670.
alpha-D-Glucose <=> beta-D-Glucose (R01602, EC 5.1.3.3). Catalysed by aldose 1-epimerase: A7sIIA15_06470.
beta-D-Glucose => beta-D-Glucose 6-phosphate. ATP + beta-D-Glucose <=> ADP + beta-D-Glucose 6-phosphate (R01600, EC 2.7.1.2). Catalysed by glucokinase: A7sIIA15_02965.
alpha-D-Glucose 6-phosphate <=> beta-D-Glucose 6-phosphate (R02739, EC 5.3.1.9). Catalysed by glucose-6-phosphate isomerase: A7sIIA15_03960.
alpha-D-Glucose 6-phosphate <=> beta-D-Fructose 6-phosphate (R02740, EC 5.3.1.9). Catalysed by glucose-6-phosphate isomerase: A7sIIA15_03960.
D-Fructose 6-phosphate <=> D-Fructose 1,6-bisphosphate. Diphosphate + D-Fructose 6-phosphate <=> Orthophosphate + D-Fructose 1,6-bisphosphate (R00764, EC 2.7.1.90). Catalysed by ATP-dependent phosphofructokinase / diphosphate-dependent phosphofructokinase: A7sIIA15_04425.
Acetate => Acetyl-CoA. ATP + Acetate + CoA <=> AMP + Diphosphate + Acetyl-CoA (R00235, EC 6.2.1.1). Catalysed by acetyl-CoA synthetase: A7sIIA15_00320.
Acetaldehyde <=> Acetate. Acetaldehyde + NAD+ + H2O <=> Acetate + NADH + H+ (R00710, EC 1.2.1.3). Catalysed by aldehyde dehydrogenase (NAD+): A7sIIA15_05740.
Ethanol <=> Acetaldehyde. Ethanol + NADP+ <=> Acetaldehyde + NADPH + H+ (R00746, EC 1.1.1.2). Catalysed by alcohol dehydrogenase (NADP+): A7sIIA15_03570.
Ethanol <=> Acetaldehyde. Ethanol + NAD+ <=> Acetaldehyde + NADH + H+ (R00754, EC 1.1.1.1). Catalysed by S-(hydroxymethyl)glutathione dehydrogenase / alcohol dehydrogenase: A7sIIA15_01915.

[Modules complete in this genome]
Glycolysis, core module involving three-carbon compounds (M00002)
Glycolysis (Embden-Meyerhof pathway), glucose => pyruvate (M00001)
Pyruvate oxidation, pyruvate => acetyl-CoA (M00307)
